A KEGG organism pathway
Organism: Misgurnus anguillicaudatus (oriental weatherfish) (Eukaryotes > Animals > Fishes > Cypriniformes)
The steps and any description are KEGG's general ones. This genome's genes are matched to them by orthology.

Reaction sequence 1:
Step 1: alpha-D-Glucose => alpha-D-Glucose 6-phosphate. ATP + alpha-D-Glucose <=> ADP + alpha-D-Glucose 6-phosphate (R01786, EC 2.7.1.1, 2.7.1.2). Catalysed by hexokinase: hkdc1 (129415414), hk1 (129415416), hk2 (129439740); glucokinase: gck (129414448). Alternatively: alpha-D-Glucose + ADP <=> alpha-D-Glucose 6-phosphate + AMP (R09085, EC 2.7.1.147). Catalysed by ADP-dependent glucokinase: adpgk2 (129417898), adpgk (129433967).
Step 2: alpha-D-Glucose 6-phosphate <=> D-Fructose 6-phosphate (R13199, EC 5.3.1.9). Catalysed by glucose-6-phosphate isomerase: gpib (129419670), gpia (129433846).
Step 3: D-Fructose 6-phosphate => D-Fructose 1,6-bisphosphate. ATP + D-Fructose 6-phosphate <=> ADP + D-Fructose 1,6-bisphosphate (R00756, EC 2.7.1.11). Catalysed by 6-phosphofructokinase 1: pfkpa (129425946), pfklb (129427395), pfkma (129431411), pfkpb (129443213), pfkmb (129449998), pfkla (129451866), 141351084.
Step 4: D-Fructose 1,6-bisphosphate <=> Glycerone phosphate + D-Glyceraldehyde 3-phosphate (R01068, EC 4.1.2.13). Catalysed by fructose-bisphosphate aldolase, class I: aldoab (129421092), aldob (129421909), aldocb (129423914), aldoaa (129433056), aldoca (129437817).
Step 5: Glycerone phosphate <=> D-Glyceraldehyde 3-phosphate. D-Glyceraldehyde 3-phosphate <=> Glycerone phosphate (R01015, EC 5.3.1.1). Catalysed by triosephosphate isomerase (TIM): tpi1b (129447873), tpi1a (129455251).
Step 6: D-Glyceraldehyde 3-phosphate <=> 3-Phospho-D-glyceroyl phosphate. D-Glyceraldehyde 3-phosphate + Orthophosphate + NAD+ <=> 3-Phospho-D-glyceroyl phosphate + NADH + H+ (R01061, EC 1.2.1.12). Catalysed by glyceraldehyde 3-phosphate dehydrogenase (phosphorylating): gapdh (129447771); glyceraldehyde-3-phosphate dehydrogenase (phosphorylating), spermatogenic: gapdhs (129448621).
Step 7: 3-Phospho-D-glyceroyl phosphate <=> 3-Phospho-D-glycerate. ATP + 3-Phospho-D-glycerate <=> ADP + 3-Phospho-D-glyceroyl phosphate (R01512, EC 2.7.2.3). Catalysed by phosphoglycerate kinase: pgk1 (129424165).
Step 8: 3-Phospho-D-glycerate <=> 2-Phospho-D-glycerate. 2-Phospho-D-glycerate <=> 3-Phospho-D-glycerate (R01518, EC 5.4.2.11). Catalysed by 2,3-bisphosphoglycerate-dependent phosphoglycerate mutase: pgam1a (129416021), pgam2 (129424123), pgam1b (129443947); bisphosphoglycerate/phosphoglycerate mutase: bpgm (129433957).
Step 9: 2-Phospho-D-glycerate <=> Phosphoenolpyruvate. 2-Phospho-D-glycerate <=> Phosphoenolpyruvate + H2O (R00658, EC 4.2.1.11). Catalysed by enolase 1/2/3: eno3 (129430857), eno1a (129430986), eno1b (129450538), eno2 (129455132); enolase 4: eno4 (129417863).
Step 10: Phosphoenolpyruvate => Pyruvate. ATP + Pyruvate <=> ADP + Phosphoenolpyruvate (R00200, EC 2.7.1.40). Catalysed by pyruvate kinase: pkma (129419061), pkmb (129433768), pklr (129448949).

Reaction sequence 2:
Step 1: Oxaloacetate => Phosphoenolpyruvate. GTP + Oxaloacetate <=> GDP + Phosphoenolpyruvate + CO2 (R00431, EC 4.1.1.32). Catalysed by phosphoenolpyruvate carboxykinase (GTP): pck2 (129426093), pck1 (141365773). Alternatively: ITP + Oxaloacetate <=> IDP + Phosphoenolpyruvate + CO2 (R00726, EC 4.1.1.32). Catalysed by phosphoenolpyruvate carboxykinase (GTP): pck2, pck1.
Step 2: Phosphoenolpyruvate <=> 2-Phospho-D-glycerate. Reaction R00658 (eno3, eno1a, eno1b, eno2, eno4), as in step 9 of reaction sequence 1.
Step 3: 2-Phospho-D-glycerate <=> 3-Phospho-D-glycerate. Reaction R01518 (pgam1a, pgam2, pgam1b, bpgm), as in step 8 of reaction sequence 1.
Step 4: 3-Phospho-D-glycerate <=> 3-Phospho-D-glyceroyl phosphate. Reaction R01512 (pgk1), as in step 7 of reaction sequence 1.
Step 5: 3-Phospho-D-glyceroyl phosphate <=> D-Glyceraldehyde 3-phosphate. Reaction R01061 (gapdh, gapdhs), as in step 6 of reaction sequence 1.
Step 6: D-Glyceraldehyde 3-phosphate <=> Glycerone phosphate. Reaction R01015 (tpi1b, tpi1a), as in step 5 of reaction sequence 1.
Step 7: Glycerone phosphate + D-Glyceraldehyde 3-phosphate <=> D-Fructose 1,6-bisphosphate. Reaction R01068 (aldoab, aldob, aldocb, aldoaa, aldoca), as in step 4 of reaction sequence 1.
Step 8: D-Fructose 1,6-bisphosphate => D-Fructose 6-phosphate. D-Fructose 1,6-bisphosphate + H2O <=> D-Fructose 6-phosphate + Orthophosphate (R00762, EC 3.1.3.11). Catalysed by fructose-1,6-bisphosphatase I: fbp1b (129440356), fbp2 (129440634), fbp1a (129440636).

Reaction sequence 3:
Step 1: Pyruvate + Thiamin diphosphate => 2-(alpha-Hydroxyethyl)thiamine diphosphate. Pyruvate + Thiamin diphosphate <=> 2-(alpha-Hydroxyethyl)thiamine diphosphate + CO2 (R00014, EC 1.2.4.1). Catalysed by pyruvate dehydrogenase E1 component subunit alpha: pdha1a (129439985); pyruvate dehydrogenase E1 component subunit beta: pdhb (129453699).
Step 2: 2-(alpha-Hydroxyethyl)thiamine diphosphate + Enzyme N6-(lipoyl)lysine <=> [Dihydrolipoyllysine-residue acetyltransferase] S-acetyldihydrolipoyllysine + Thiamin diphosphate (R03270, EC 1.2.4.1). Catalysed by pyruvate dehydrogenase E1 component subunit alpha: pdha1a; pyruvate dehydrogenase E1 component subunit beta: pdhb.
Step 3: [Dihydrolipoyllysine-residue acetyltransferase] S-acetyldihydrolipoyllysine <=> Acetyl-CoA + Enzyme N6-(dihydrolipoyl)lysine. Acetyl-CoA + Enzyme N6-(dihydrolipoyl)lysine <=> CoA + [Dihydrolipoyllysine-residue acetyltransferase] S-acetyldihydrolipoyllysine (R02569, EC 2.3.1.12). Catalysed by pyruvate dehydrogenase E2 component (dihydrolipoyllysine-residue acetyltransferase): dlat (129423892).
- Alternative to steps 1-3: Pyruvate => Acetyl-CoA. Pyruvate + CoA + NAD+ <=> Acetyl-CoA + CO2 + NADH + H+ (R00209, EC 1.2.1.104). Catalysed by pyruvate dehydrogenase E1 component subunit alpha: pdha1a; pyruvate dehydrogenase E1 component subunit beta: pdhb; dihydrolipoyl dehydrogenase: dld (129434140); pyruvate dehydrogenase E2 component (dihydrolipoyllysine-residue acetyltransferase): dlat.
Step 4: Enzyme N6-(dihydrolipoyl)lysine <=> Enzyme N6-(lipoyl)lysine. Enzyme N6-(dihydrolipoyl)lysine + NAD+ <=> Enzyme N6-(lipoyl)lysine + NADH + H+ (R07618, EC 1.8.1.4). Catalysed by dihydrolipoyl dehydrogenase: dld.

Further reactions:
- alpha-D-Glucose <=> beta-D-Glucose (R01602, EC 5.1.3.3). Catalysed by aldose 1-epimerase: galm (129415927).
- beta-D-Glucose => beta-D-Glucose 6-phosphate. ATP + beta-D-Glucose <=> ADP + beta-D-Glucose 6-phosphate (R01600, EC 2.7.1.1, 2.7.1.2). Catalysed by hexokinase: hkdc1, hk1, hk2; glucokinase: gck.
- beta-D-Glucose <=> beta-D-Glucose 6-phosphate. beta-D-Glucose + ADP <=> beta-D-Glucose 6-phosphate + AMP (R09086, EC 2.7.1.147). Catalysed by ADP-dependent glucokinase: adpgk2, adpgk.
- alpha-D-Glucose 6-phosphate => alpha-D-Glucose. alpha-D-Glucose 6-phosphate + H2O <=> alpha-D-Glucose + Orthophosphate (R01788, EC 3.1.3.9). Catalysed by glucose-6-phosphatase: g6pc1a.2 (129421036), g6pc1a.1 (129421037), g6pc3 (129421413), g6pc1b (129423800).
- alpha-D-Glucose 6-phosphate <=> beta-D-Glucose 6-phosphate (R02739, EC 5.3.1.9). Catalysed by glucose-6-phosphate isomerase: gpib, gpia.
- alpha-D-Glucose 6-phosphate <=> beta-D-Fructose 6-phosphate (R02740, EC 5.3.1.9). Catalysed by glucose-6-phosphate isomerase: gpib, gpia.
- 3-Phospho-D-glyceroyl phosphate <=> 2,3-Bisphospho-D-glycerate (R01662, EC 5.4.2.4). Catalysed by bisphosphoglycerate/phosphoglycerate mutase: bpgm.
- 2,3-Bisphospho-D-glycerate <=> 3-Phospho-D-glycerate. 2,3-Bisphospho-D-glycerate + Protein histidine <=> 3-Phospho-D-glycerate + Protein N(tau)-phospho-L-histidine (R01516, EC 5.4.2.11). Catalysed by bisphosphoglycerate/phosphoglycerate mutase: bpgm.
- 2,3-Bisphospho-D-glycerate => 2-Phospho-D-glycerate. 2,3-Bisphospho-D-glycerate + H2O <=> 2-Phospho-D-glycerate + Orthophosphate (R09532, EC 3.1.3.80). Catalysed by multiple inositol-polyphosphate phosphatase / 2,3-bisphosphoglycerate 3-phosphatase: minpp1a (129417031), minpp1b (129421304).
- Acetate => Acetyl-CoA. ATP + Acetate + CoA <=> AMP + Diphosphate + Acetyl-CoA (R00235, EC 6.2.1.1). Catalysed by acetyl-CoA synthetase: acss1 (129416983), acss2 (129430669), acss2l (129443162), 141362435.
- Acetaldehyde <=> Acetate. Acetaldehyde + NAD+ + H2O <=> Acetate + NADH + H+ (R00710, EC 1.2.1.3). Catalysed by aldehyde dehydrogenase (NAD+): aldh3a2b (129423425), aldh16a1 (129436073), aldh3a1 (129437936), aldh3a2a (129437938), 129440831; aldehyde dehydrogenase family 9 member A1: 129414195, 129414196, aldh9a1b (129442685); aldehyde dehydrogenase family 7 member A1: aldh7a1 (129446086).
- Acetaldehyde <=> Acetate. Acetaldehyde + NADP+ + H2O <=> Acetate + NADPH + H+ (R00711, EC 1.2.1.5). Catalysed by aldehyde dehydrogenase (NAD(P)+): aldh3b1 (129434828).
- (S)-Lactate <=> Pyruvate. (S)-Lactate + NAD+ <=> Pyruvate + NADH + H+ (R00703, EC 1.1.1.27). Catalysed by L-lactate dehydrogenase: ldhba (129432634), ldhbb (129433149), ldha (129434003), 141349010.
- Ethanol <=> Acetaldehyde. Ethanol + NADP+ <=> Acetaldehyde + NADPH + H+ (R00746, EC 1.1.1.2). Catalysed by alcohol dehydrogenase (NADP+): akr1a1a (129440567), akr1a1b (129449975).
- Ethanol <=> Acetaldehyde. Ethanol + NAD+ <=> Acetaldehyde + NADH + H+ (R00754, EC 1.1.1.1). Catalysed by S-(hydroxymethyl)glutathione dehydrogenase / alcohol dehydrogenase: 129416098, 129416104, adh5 (129421883), 129422044, 129422045.
- D-Glucose 1-phosphate <=> alpha-D-Glucose 6-phosphate (R00959, EC 5.4.2.2). Catalysed by phosphoglucomutase: 129442701, pgm1 (129450085); phosphoglucomutase / phosphopentomutase: pgm2 (129444763).

The pathway described above: Glycolysis / Gluconeogenesis - Misgurnus anguillicaudatus (oriental weatherfish)
KEGG pathway manu00010
Class: Metabolism > Carbohydrate metabolism

Glycolysis is the process of converting glucose into pyruvate and generating small amounts of ATP (energy) and NADH (reducing power). It is a central pathway that produces important precursor metabolites: six-carbon compounds of glucose-6P and fructose-6P and three-carbon compounds of glycerone-P, glyceraldehyde-3P, glycerate-3P, phosphoenolpyruvate, and pyruvate. Acetyl-CoA, another important precursor metabolite, is produced by oxidative decarboxylation of pyruvate. When the enzyme genes of this pathway are examined in completely sequenced genomes, the reaction steps of three-carbon compounds from glycerone-P to pyruvate form a conserved core module, which is found in almost all organisms and which sometimes contains operon structures in bacterial genomes. Gluconeogenesis is a synthesis pathway of glucose from noncarbohydrate precursors. It is essentially a reversal of glycolysis with minor variations of alternative paths.

Modules complete in this genome:
- Glycolysis, core module involving three-carbon compounds (M00002)
- Gluconeogenesis, oxaloacetate => fructose-6P (M00003)
- Glycolysis (Embden-Meyerhof pathway), glucose => pyruvate (M00001)
- Pyruvate oxidation, pyruvate => acetyl-CoA (M00307)
